Cell cycle organisation > germline development > gamete fusion > gamete fusion factor (DMP8-9)
Dioscorea dumetorum, MapMan bin assignment (PLAZA 5.0)

Identifier: 13.7.2.2
Parent bin: Cell cycle organisation > germline development > gamete fusion

Genes assigned to this bin (1):
- DDU274G0408
